MapMan bin: Multi-process regulation > ppGpp (hyperphosphorylated guanylate) signalling > ppGpp synthetase (CRSH)
Species: Eragrostis curvula
Database: MapMan bin assignment (PLAZA 5.0)
Identifier: 27.13.1
Parent bin: Multi-process regulation > ppGpp (hyperphosphorylated guanylate) signalling

Genes assigned to this bin (1):
- EJB05_33463
